Reactions with no subsystem in Mycoplasma alligatoris A21JP2
Subsystem of EMBL GEMs Mycoplasma alligatoris A21JP2, a genome-scale metabolic model of Mycoplasma alligatoris A21JP2. It holds 6 reactions and 2 genes.

reaction | equation | compartment | EC | gene rule | PMID
Hydroxymethylglutaryl CoA synthase (ir) | Acetoacetyl-CoA + Acetyl-CoA + H2O → CoA + H+ + Hydroxymethylglutaryl CoA | cytosol | 2.3.3.10 | - | -
Hydroxymethylglutaryl CoA reductase (ir) | 2 H+ + 2 NADPH + Hydroxymethylglutaryl CoA → CoA + 2 NADP+ + R Mevalonate | cytosol | 1.1.1.34 | - | -
Phosphoglycerate kinase | 3-Phospho-D-glyceroyl phosphate + ADP ⇌ 3-Phospho-D-glycerate + ATP | cytosol | - | - | -
Phosphoglycerate mutase | 3-Phospho-D-glycerate ⇌ D-Glycerate 2-phosphate | cytosol | 5.4.2.12 | WP_005683844.1 | -
PPGKr | D-Glucose 6-phosphate + H2O → D-Glucose + Phosphate | cytosol | 3.1.3.9 | WP_005683277.1 | -
Biomass reaction | 0.000215957 10-Formyltetrahydrofolate + 0.497466 L-Alanine + 0.000215957 S-Adenosyl-L-methionine + 0.286451 L-Arginine + 0.233442 L-Asparagine + 0.233442 L-Aspartate + 52.4155 ATP + 0.00504062 Calcium + 0.00504062 Chloride + 0.000557809 CoA + 9.68419e-05 Co2+ + 0.129292 CTP + 0.000686609 Cu2+ + 0.0886878 L-Cysteine + 0.0253397 DATP + 0.0261638 DCTP + 0.0261638 DGTP + 0.0253397 DTTP + 0.000215957 FAD + 0.00650293 Fe2+ + 0.00756142 Fe3+ + 0.254849 L-Glutamine + 0.254849 L-Glutamate + 0.59329 Glycine + 0.208303 GTP + 47.0666 H2O + 0.0917461 L-Histidine + 0.281354 L-Isoleucine + 0.189029 Potassium + 0.436303 L-Leucine + 0.332324 L-Lysine + 0.148832 L-Methionine + 0.00840103 Magnesium + 0.000215957 5,10-Methylenetetrahydrofolate + 0.000669178 Mn2+ + 9.68419e-05 Menaquinol 8 + 0.00177318 NAD+ + 0.000432883 NADP+ + 0.179414 L-Phenylalanine + 0.214074 L-Proline + 0.000215957 Pyridoxal 5'-phosphate + 0.000215957 Riboflavin + 0.208977 L-Serine + 0.004201 Sulfate + 0.000215957 5,6,7,8-Tetrahydrofolate + 0.000215957 Thiamine diphosphate + 0.245675 L-Threonine + 0.0550478 L-Tryptophan + 0.133541 L-Tyrosine + 0.0968419 Undecaprenyl-diphospho-N-acetylmuramoyl-(N-acetylglucosamine)-L-ala-D-glu-meso-2,6-diaminopimeloyl-D-ala-D-ala + 0.139553 UTP + 0.409798 L-Valine + 0.000330231 Zinc → 52.2462 ADP + 52.2462 H+ + 52.242 Phosphate + 0.749462 Diphosphate | cytosol | - | - | -

Genes: WP_005683844.1, WP_005683277.1